Type II secretion/Type IV pili in Tabrizicola piscis K13M18

Genome GCF_003940805.1 (Alphaproteobacteria); 1 of 27 orthologous groups present.

- PilF, Type IV pilus assembly pilotin PilF, contains TPR repeats (COG3063): EI545_RS06255 (WP_125324668.1, 514 aa), EI545_RS15680 (WP_245990376.1, 176 aa), EI545_RS16530 (WP_164517393.1, 164 aa)
Not found in this genome: EpsS (COG6003), FimT (COG4970), GspC (COG3031), GspD (COG1450), GspE (COG2804), GspF (COG1459), GspL (COG4972), GspM (COG3166), GspN (COG6001), GspO (COG1989), GspO (COG2165), GspS (COG6002), ComE (COG4796), PulJ (COG4795), PilO (COG3167), FimV (COG3170), PilA (COG4969), PilE (COG4968), PilJ (COG6004), PilT (COG2805), PilV (COG4967), PilW (COG4966), PilX (COG4726), PilY1 (COG3419), PilX2 (COG6006), PilY2 (COG6005)
